Organism: Methylobacillus rhizosphaerae. Proteins placed by automatic annotation (unreviewed entries).

Sub-pathway: L-glutamate 5-semialdehyde from L-glutamate
Step 1 of 2: glutamate 5-kinase (EC 2.7.2.11). Genes: proB (SAMN05192560_0349, A0A238Y214)
  L-glutamate + ATP = L-glutamyl 5-phosphate + ADP [RHEA:14877]
Step 2 of 2: glutamate-5-semialdehyde dehydrogenase (EC 1.2.1.41). Genes: proA (SAMN05192560_0389, A0A238Y448)
  L-glutamate 5-semialdehyde + phosphate + NADP(+) = L-glutamyl 5-phosphate + NADPH + H(+) [RHEA:19541]

Sub-pathway: L-proline from L-glutamate 5-semialdehyde
Step 1 of 1: pyrroline-5-carboxylate reductase (EC 1.5.1.2). Genes: proC (SAMN05192560_0430, A0A238Y5S7)
  L-proline + NAD(+) = (S)-1-pyrroline-5-carboxylate + NADH + 2 H(+) [RHEA:14105]
  L-proline + NADP(+) = (S)-1-pyrroline-5-carboxylate + NADPH + 2 H(+) [RHEA:14109]

Pathway: L-proline biosynthesis (amino-acid biosynthesis) in Methylobacillus rhizosphaerae.
